Organism: Hydrogenophaga borbori. Proteins placed by automatic annotation (unreviewed entries).

Member: diacylglycerol O-acyltransferase (EC 2.3.1.20). Genes: DY262_19720 (A0A372EEN5)
  an acyl-CoA + a 1,2-diacyl-sn-glycerol = a triacyl-sn-glycerol + CoA [RHEA:10868]

Pathway: triacylglycerol biosynthesis (glycerolipid metabolism) in Hydrogenophaga borbori.
